Purine biosynthesis in Basilea psittacipulmonis DSM 24701

Genome GCF_000743945.1 (Betaproteobacteria); 15 of 20 orthologous groups present.

- PurF, Glutamine phosphoribosylpyrophosphate amidotransferase (COG0034; EC 2.4.2.14): IX83_RS04115 (WP_038499526.1, 485 aa)
- PurD, Phosphoribosylamine-glycine ligase (COG0151; EC 6.3.4.13): IX83_RS04820 (WP_038499802.1, 427 aa)
- PurN, Folate-dependent phosphoribosylglycinamide formyltransferase (COG0299; EC 2.1.2.2): IX83_RS03380 (WP_038499190.1, 215 aa)
- PurL1, Phosphoribosylformylglycinamidine (FGAM) synthase, synthetase domain (COG0046; EC 6.3.5.3): IX83_RS02835 (WP_236620618.1, 1336 aa)
- PurL2, Phosphoribosylformylglycinamidine (FGAM) synthase, glutamine amidotransferase domain (COG0047; EC 6.3.5.3): IX83_RS02835 (WP_236620618.1, 1336 aa)
- PurM, Phosphoribosylaminoimidazole (AIR) synthetase (COG0150; EC 6.3.3.1): IX83_RS06020 (WP_038500296.1, 391 aa)
- PurK, Phosphoribosylaminoimidazole carboxylase (NCAIR synthetase) (COG0026; EC 6.3.4.18): IX83_RS01965 (WP_038498597.1, 390 aa)
- PurE, Phosphoribosylcarboxyaminoimidazole (NCAIR) mutase (COG0041; EC 5.4.99.18): IX83_RS01960 (WP_038498594.1, 161 aa)
- PurC, Phosphoribosylaminoimidazole-succinocarboxamide (SAICAR) synthase (COG0152; EC 6.3.2.6): IX83_RS01955 (WP_038498591.1, 292 aa)
- PurB, Adenylosuccinate lyase (COG0015; EC 4.3.2.2): IX83_RS04380 (WP_038499649.1, 460 aa)
- PurH, Phosphoribosylaminoimidazolecarboxamide formyltransferase (AICAR transformylase) (COG0138; EC 2.1.2.3): IX83_RS06680 (WP_143244844.1, 529 aa)
- PurA, Adenylosuccinate synthase (COG0104; EC 6.3.4.4): IX83_RS04285 (WP_038499615.1, 430 aa)
- GuaB, IMP dehydrogenase/GMP reductase (COG0516; EC 1.1.1.205): IX83_RS02840 (WP_038498989.1, 487 aa)
- GuaA1, GMP synthase, glutamine amidotransferase domain (COG0518; EC 6.3.5.2): IX83_RS02845 (WP_038501441.1, 527 aa)
- GuaA2, GMP synthase, PP-ATPase domain/subunit (COG0519; EC 6.3.5.2): IX83_RS02845 (WP_038501441.1, 527 aa)
Not found in this genome: PurT (COG0027), PurU (COG0788), PurS (COG1828), PurP (COG1759), PurO (COG3363)
